Organism: Fragaria vesca subsp. Vesca
Source: Fvesca_vescaCyc enzyme list, placed on PMN pathways by enzyme name (computationally predicted pathway/genome database)

Steps:
1. UDP-β-L-rhamnose + pelargonidin-3-O-β-D-glucoside => pelargonidin-3-O-rutinoside + UDP + H+ (EC 2.4.1.-)
   no enzyme is linked to this step in the database
2. UDP-α-D-glucose + pelargonidin-3-O-rutinoside => pelargonidin-3-O-rutinoside-5-O-β-D-glucoside + UDP + H+ (EC 2.4.1.116)
   no enzyme is linked to this step in the database
3. pelargonidin-3-O-β-D-glucoside + UDP-α-D-glucose => pelargonidin-3,5-di-O-β-D-glucoside + UDP (EC 2.4.1)
   no enzyme is linked to this step in the database
4. pelargonidin-3-O-β-D-glucoside + malonyl-CoA => pelargonidin-3-O-(6-O-malonyl-β-D-glucoside) + coenzyme A (EC 2.3.1.171)
   no enzyme is linked to this step in the database
5. pelargonidin-3-O-β-D-glucoside + (E)-caffeoyl-CoA => pelargonidin 3-O-β-D-caffeoylglucoside + pelargonidin 3-O-β-D-caffeoylglucoside + coenzyme A (EC 2.3.1)
   no enzyme is linked to this step in the database
6. (E)-4-coumaroyl-CoA + pelargonidin-3-O-β-D-glucoside => pelargonidin 3-O-β-D-p-coumaroylglucoside + coenzyme A (EC 2.3.1.-)
   enzyme: anthocyanidin 3-O-glucoside 6''-O-acyltransferase, encoded by FvH4_2g37491, FvH4_2g37500, FvH4_3g15910, FvH4_3g17000, FvH4_4g17130, FvH4_4g20880, FvH4_4g24710, FvH4_4g24760, FvH4_4g24772, FvH4_4g27880, FvH4_5g06190

Genes (11): FvH4_2g37491, FvH4_2g37500, FvH4_3g15910, FvH4_3g17000, FvH4_4g17130, FvH4_4g20880, FvH4_4g24710, FvH4_4g24760, FvH4_4g24772, FvH4_4g27880, FvH4_5g06190

Pathway name: pelargonidin conjugates biosynthesis

Identifier: PWY-5139
Pathway class: Anthocyanin Biosynthesis
Part of: superpathway of anthocyanin biosynthesis (from pelargonidin 3-O-glucoside)
Linked pathways: pelargonidin-3,5-di-O-β-D-glucoside -> salvianin biosynthesis
Expected taxonomic range: Magnoliopsida
Expected taxonomic range: Magnoliopsida
References: PMID 10066805, 10845463, 12481098, 11905966, 751641, 680134

Summary (from the reference record of this pathway):
General background: Anthocyanins are produced in two distinguished sets of reactions, the first one (early-stage) leading to the first stable anthocyanidin, i.e. anthocyanidin-3-O-glucosides (anthocyanin biosynthesis) and the second one (late-stage) comprising further modification of those compounds such as glycosylation, acylation and methylation (this pathway). These late-stage reactions are concerned with fine adjustment for a variety of floral color which is diverse and less understood than the steps involved in the early-stage reactions [PMID 10066805] [PMID 10845463]. The decoration of pelargonidin (this pathway) is typical for a variety of plants such as Perilla frutescens, Verbena hybrida, Silene dioica [PMID 10066805] and Dahlia variabilis [PMID 12481098]. Many of the above mentioned plants are characterized by anthocyanins that are intermediately 5-O-glucosylated. About the pathway: All the modifications of the anthocyanidin-3-O-glucosides contribute to the stability of the anthocyanins and/or the refinement of the colors which appear in flowers and fruits. The 5-O-glucosylation of anthocyanidin-3-O-glucosides, catalyzed by the anthocyanin 5-O-glucosyltransferase (5-GT) does not significantly change the color of anthocyanins but is important for further modification of anthocyanin molecules [PMID 11905966] [PMID 10066805]. It has been discussed that these modifications increase the stability and color variation towards purple hues by inter- and intramolecular stacking of the anthocyanins with polyphenols. A significant contribution to intensification of color and color shift towards blue is accomplished by aromatic acylation with hydroxycinnamic acids of the anthocyanin molecules due to a bathochromic shift. The enzyme catalyzing this step, anthocyanin 3-O-glucoside-6"-O-acyltransferase has been characterized in Perilla frutescens [PMID 10845463]. The exact metabolic succession of aromatic acylation (C-ring 3-position, A-ring 5-position) of the anthocyanin glucosides (mono-, diglucoside) is not known and may depend on the species involved (compare salvianin biosynthesis and gentiodelphin biosynthesis). The other type of acylation that commonly contributes to furnish anthocyanins and many other secondary metabolites, i.e. aliphatic acylation, such as malonylation is thought to enhance pigment solubility in water, protect the anthocyanins from enzymatic degradation and facilitates the uptake of anthocyanins into vacuoles. The malonylation of anthocyanins, for instance catalyzed by the anthocyanidin 3-O-glucoside-6"-O-malonyltransferase [PMID 12481098] generally occurs under strict regiocontrol during the late stage of their biosynthesis. Other modifications of the anthocyanins involve further glycosylations catalyzed by anthocyanidin 3-O-glucoside-6"-O-rhamnosyltransferase and anthocyanidin 3-O-rutinoside-5-O-glucosyltransferase [PMID 751641]. Rhamnosylation appears to be a frequent step altering the structure of compounds and the nucleoside has been shown to be produced in plants, e.g. in red campion [PMID 680134].
